MapMan bin: Carbohydrate metabolism > plastidial glycolysis
Species: Setaria italica
Database: MapMan bin assignment (PLAZA 5.0)
Identifier: 3.12
Parent bin: Carbohydrate metabolism
Child terms with annotated genes: Carbohydrate metabolism > plastidial glycolysis > ATP-dependent phosphofructokinase (3); Carbohydrate metabolism > plastidial glycolysis > fructose-1,6-bisphosphate aldolase (3); Carbohydrate metabolism > plastidial glycolysis > triosephosphate isomerase (1); Carbohydrate metabolism > plastidial glycolysis > glyceraldehyde 3-phosphate dehydrogenase (2); Carbohydrate metabolism > plastidial glycolysis > phosphoglycerate kinase (2); Carbohydrate metabolism > plastidial glycolysis > phosphoglycerate mutase (2); Carbohydrate metabolism > plastidial glycolysis > enolase (1); Carbohydrate metabolism > plastidial glycolysis > pyruvate kinase (5)

Carbohydrate metabolism > plastidial glycolysis > ATP-dependent phosphofructokinase (3):
- Seita.2G205000
- Seita.6G161700
- Seita.9G258900

Carbohydrate metabolism > plastidial glycolysis > fructose-1,6-bisphosphate aldolase (3):
- Seita.7G286800
- Seita.5G079400
- Seita.8G050800

Carbohydrate metabolism > plastidial glycolysis > triosephosphate isomerase (1):
- Seita.2G288000

Carbohydrate metabolism > plastidial glycolysis > glyceraldehyde 3-phosphate dehydrogenase (2):
Seita.1G071600, Seita.4G268700

Carbohydrate metabolism > plastidial glycolysis > phosphoglycerate kinase (2):
Seita.3G192600, Seita.5G349200

Carbohydrate metabolism > plastidial glycolysis > phosphoglycerate mutase (2):
Seita.4G093100 Seita.1G322900

Carbohydrate metabolism > plastidial glycolysis > enolase (1):
- Seita.2G191000

Carbohydrate metabolism > plastidial glycolysis > pyruvate kinase (5):
Seita.2G057100, Seita.9G314300, Seita.9G143700, Seita.9G055900, Seita.5G251700
